Lipopolysaccharide biosynthesis in Persephonella hydrogeniphila

Class: Bacterial outer membrane biogenesis. Proteins placed by automatic annotation (unreviewed entries).

Member: 3-deoxy-8-phosphooctulonate synthase (EC 2.5.1.55). Genes: kdsA (SAMN06265182_1115, A0A285NFC1)
  D-arabinose 5-phosphate + phosphoenolpyruvate + H2O = 3-deoxy-alpha-D-manno-2-octulosonate-8-phosphate + phosphate [RHEA:14053]
